IL17RD: predicted functional interactions
Reactome functional interaction network. Organism: Homo sapiens.

- IL17RD has a predicted functional interaction (classifier score) with IL17RB (0.94).